A KEGG organism pathway
Organism: Chitinophaga caeni (Prokaryotes > Bacteria > Bacteroidota > Chitinophaga)
The steps and any description are KEGG's general ones. This genome's genes are matched to them by orthology.

Reaction sequence 1 (genes listed for only part of it)
1. L-Leucine <=> 4-Methyl-2-oxopentanoate. L-Leucine + 2-Oxoglutarate <=> 4-Methyl-2-oxopentanoate + L-Glutamate (R01090, EC 2.6.1.42). Catalysed by branched-chain amino acid aminotransferase: COR50_09660, COR50_10945.
2. 4-Methyl-2-oxopentanoate + Enzyme N6-(lipoyl)lysine => [Dihydrolipoyllysine-residue (2-methylpropanoyl)transferase] S-(3-methylbutanoyl)dihydrolipoyllysine. 4-Methyl-2-oxopentanoate + Thiamin diphosphate <=> 3-Methyl-1-hydroxybutyl-ThPP + CO2 (R07601, EC 1.2.4.4). Catalysed by 2-oxoisovalerate dehydrogenase E1 component: COR50_09495. Then: 3-Methyl-1-hydroxybutyl-ThPP + Enzyme N6-(lipoyl)lysine <=> [Dihydrolipoyllysine-residue (2-methylpropanoyl)transferase] S-(3-methylbutanoyl)dihydrolipoyllysine + Thiamin diphosphate (R07602, EC 1.2.4.4). Catalysed by 2-oxoisovalerate dehydrogenase E1 component: COR50_09495.
3. [Dihydrolipoyllysine-residue (2-methylpropanoyl)transferase] S-(3-methylbutanoyl)dihydrolipoyllysine => 3-Methylbutanoyl-CoA + Enzyme N6-(dihydrolipoyl)lysine. Reaction R04097. No gene is listed for this step.
4. Enzyme N6-(dihydrolipoyl)lysine => Enzyme N6-(lipoyl)lysine. Enzyme N6-(dihydrolipoyl)lysine + NAD+ <=> Enzyme N6-(lipoyl)lysine + NADH + H+ (R07618, EC 1.8.1.4). Catalysed by dihydrolipoyl dehydrogenase: lpdA (COR50_12065).
5. From the product of step 3: 3-Methylbutanoyl-CoA => 3-Methylcrotonyl-CoA. Reaction R04095. No gene is listed for this step.
6. 3-Methylcrotonyl-CoA => 3-Methylglutaconyl-CoA. ATP + 3-Methylcrotonyl-CoA + HCO3- <=> ADP + Orthophosphate + 3-Methylglutaconyl-CoA (R04138, EC 6.4.1.4). Catalysed by 3-methylcrotonyl-CoA carboxylase beta subunit: COR50_16025.
7. 3-Methylglutaconyl-CoA <=> (S)-3-Hydroxy-3-methylglutaryl-CoA. (S)-3-Hydroxy-3-methylglutaryl-CoA <=> 3-Methylglutaconyl-CoA + H2O (R02085, EC 4.2.1.18). Catalysed by methylglutaconyl-CoA hydratase: COR50_10015.
8. (S)-3-Hydroxy-3-methylglutaryl-CoA => Acetoacetate. (S)-3-Hydroxy-3-methylglutaryl-CoA <=> Acetyl-CoA + Acetoacetate (R01360, EC 4.1.3.4). Catalysed by hydroxymethylglutaryl-CoA lyase: COR50_20255.

Reaction sequence 2
1. Propanoyl-CoA => (S)-Methylmalonyl-CoA. ATP + Propanoyl-CoA + HCO3- <=> ADP + Orthophosphate + (S)-Methylmalonyl-CoA (R01859, EC 6.4.1.3). Catalysed by propionyl-CoA carboxylase beta subunit: COR50_12955.
2. (S)-Methylmalonyl-CoA <=> (R)-Methylmalonyl-CoA. (R)-Methylmalonyl-CoA <=> (S)-Methylmalonyl-CoA (R02765, EC 5.1.99.1). Catalysed by methylmalonyl-CoA/ethylmalonyl-CoA epimerase: mce (COR50_07495).
3. (R)-Methylmalonyl-CoA <=> Succinyl-CoA (R00833, EC 5.4.99.2). Catalysed by methylmalonyl-CoA mutase, N-terminal domain: COR50_12120; methylmalonyl-CoA mutase, C-terminal domain: COR50_07440.

Further reactions
  3-Methyl-2-oxobutanoic acid + Thiamin diphosphate => 2-Methyl-1-hydroxypropyl-ThPP. 3-Methyl-2-oxobutanoic acid + Thiamin diphosphate <=> 2-Methyl-1-hydroxypropyl-ThPP + CO2 (R07599, EC 1.2.4.4). Catalysed by 2-oxoisovalerate dehydrogenase E1 component: COR50_09495.
  2-Methyl-1-hydroxypropyl-ThPP + Enzyme N6-(lipoyl)lysine <=> [Dihydrolipoyllysine-residue (2-methylpropanoyl)transferase] S-(2-methylpropanoyl)dihydrolipoyllysine + Thiamin diphosphate (R07600, EC 1.2.4.4). Catalysed by 2-oxoisovalerate dehydrogenase E1 component: COR50_09495.
  (S)-3-Methyl-2-oxopentanoic acid + Thiamin diphosphate => 2-Methyl-1-hydroxybutyl-ThPP. (S)-3-Methyl-2-oxopentanoic acid + Thiamin diphosphate <=> 2-Methyl-1-hydroxybutyl-ThPP + CO2 (R07603, EC 1.2.4.4). Catalysed by 2-oxoisovalerate dehydrogenase E1 component: COR50_09495.
  Enzyme N6-(lipoyl)lysine + 2-Methyl-1-hydroxybutyl-ThPP => [Dihydrolipoyllysine-residue (2-methylpropanoyl)transferase] S-(2-methylbutanoyl)dihydrolipoyllysine + Thiamin diphosphate. 2-Methyl-1-hydroxybutyl-ThPP + Enzyme N6-(lipoyl)lysine <=> [Dihydrolipoyllysine-residue (2-methylpropanoyl)transferase] S-(2-methylbutanoyl)dihydrolipoyllysine + Thiamin diphosphate (R07604, EC 1.2.4.4). Catalysed by 2-oxoisovalerate dehydrogenase E1 component: COR50_09495.
  2-Methylbut-2-enoyl-CoA => (2S,3S)-3-Hydroxy-2-methylbutanoyl-CoA. (2S,3S)-3-Hydroxy-2-methylbutanoyl-CoA <=> 2-Methylbut-2-enoyl-CoA + H2O (R04204, EC 4.2.1.17). Catalysed by enoyl-CoA hydratase: COR50_11920.
  2-Methylacetoacetyl-CoA => Propanoyl-CoA + Acetyl-CoA. Propanoyl-CoA + Acetyl-CoA <=> CoA + 2-Methylacetoacetyl-CoA (R00927, EC 2.3.1.16). Catalysed by acetyl-CoA acyltransferase: COR50_01650.
  Acetyl-CoA <=> Acetoacetyl-CoA. 2 Acetyl-CoA <=> CoA + Acetoacetyl-CoA (R00238, EC 2.3.1.16, 2.3.1.9). Catalysed by acetyl-CoA C-acetyltransferase: COR50_12675, COR50_19490; acetyl-CoA acyltransferase: COR50_01650.
  2-Methylprop-2-enoyl-CoA => (S)-3-Hydroxyisobutyryl-CoA. 2-Methylprop-2-enoyl-CoA + H2O <=> (S)-3-Hydroxyisobutyryl-CoA (R04224, EC 4.2.1.17). Catalysed by enoyl-CoA hydratase: COR50_11920.
  (S)-Methylmalonate semialdehyde => Methylmalonate. (S)-Methylmalonate semialdehyde + NAD+ + H2O <=> Methylmalonate + NADH + H+ (R03869, EC 1.2.1.3). Catalysed by aldehyde dehydrogenase (NAD+): COR50_06555.
  3-Methylcrotonyl-CoA <=> 3-Hydroxyisovaleryl-CoA. 3-Hydroxyisovaleryl-CoA <=> 3-Methylcrotonyl-CoA + H2O (R04137, EC 4.2.1.17). Catalysed by enoyl-CoA hydratase: COR50_11920.
  Acetoacetate <=> Acetoacetyl-CoA. Succinyl-CoA + Acetoacetate <=> Succinate + Acetoacetyl-CoA (R00410, EC 2.8.3.5). Catalysed by 3-oxoacid CoA-transferase subunit A: COR50_08960; 3-oxoacid CoA-transferase subunit B: COR50_08965.
  L-Valine <=> 3-Methyl-2-oxobutanoic acid. L-Valine + 2-Oxoglutarate <=> 3-Methyl-2-oxobutanoic acid + L-Glutamate (R01214, EC 2.6.1.42). Catalysed by branched-chain amino acid aminotransferase: COR50_09660, COR50_10945.
  L-Isoleucine <=> (S)-3-Methyl-2-oxopentanoic acid. L-Isoleucine + 2-Oxoglutarate <=> (S)-3-Methyl-2-oxopentanoic acid + L-Glutamate (R02199, EC 2.6.1.42). Catalysed by branched-chain amino acid aminotransferase: COR50_09660, COR50_10945.

This pathway is Valine, leucine and isoleucine degradation - Chitinophaga caeni.
KEGG pathway cbae00280
Class: Metabolism > Amino acid metabolism
